L-proline biosynthesis in Immundisolibacter cernigliae

Class: Amino-acid biosynthesis. Proteins placed by automatic annotation (unreviewed entries).

Sub-pathway: L-glutamate 5-semialdehyde from L-glutamate
Step 1 of 2: glutamate 5-kinase (EC 2.7.2.11). Genes: proB (PG2T_10900, A0A1B1YXX2)
  L-glutamate + ATP = L-glutamyl 5-phosphate + ADP [RHEA:14877]
Step 2 of 2: glutamate-5-semialdehyde dehydrogenase (EC 1.2.1.41). Genes: proA (PG2T_02505, A0A1B1YXL0)
  L-glutamate 5-semialdehyde + phosphate + NADP(+) = L-glutamyl 5-phosphate + NADPH + H(+) [RHEA:19541]

Sub-pathway: L-proline from L-glutamate 5-semialdehyde
Step 1 of 1: pyrroline-5-carboxylate reductase (EC 1.5.1.2). Genes: proC (PG2T_08335, A0A1B1YTX3)
  L-proline + NADP(+) = (S)-1-pyrroline-5-carboxylate + NADPH + 2 H(+) [RHEA:14109]
  L-proline + NAD(+) = (S)-1-pyrroline-5-carboxylate + NADH + 2 H(+) [RHEA:14105]
